Hexose metabolism in Variovorax paradoxus

Class: Carbohydrate metabolism. Proteins placed by automatic annotation (unreviewed entries).

Member: aldose 1-epimerase (EC 5.1.3.3). Genes: mro (VPARA_12560, A0A0H2M5U5)
  alpha-D-glucose = beta-D-glucose [RHEA:10264]
